Organism: Durio zibethinus
Source: MapMan bin assignment (PLAZA 5.0)

Genes assigned to this bin (1):
- Duzib187G0444

MapMan bin: Protein homeostasis > ubiquitin-proteasome system > ubiquitin-fold protein deconjugation > ubiquitin deconjugation > UBP deubiquitinase activities > deubiquitinase (UBP27)
Identifier: 19.2.3.1.1.12
Parent bin: Protein homeostasis > ubiquitin-proteasome system > ubiquitin-fold protein deconjugation > ubiquitin deconjugation > UBP deubiquitinase activities
